MapMan bin: RNA biosynthesis > transcriptional regulation > transcription factor (BZR)
Species: Spirodela polyrhiza
Database: MapMan bin assignment (PLAZA 5.0)
Identifier: 15.5.37
Parent bin: RNA biosynthesis > transcriptional regulation

Genes assigned to this bin (9):
- Spipo0G0014000
- Spipo24G0004800
- Spipo18G0018800
- Spipo2G0100600
- Spipo1G0030700
- Spipo27G0017700
- Spipo8G0052300
- Spipo3G0103500
- Spipo3G0103400
